Organism: Schrenkiella parvula
Source: MapMan bin assignment (PLAZA 5.0)

Genes assigned to this bin (1):
- Sp1g16050

MapMan bin: Solute transport > carrier-mediated transport > MFS superfamily > N-acetylglucosamine transporter (NGT)
Identifier: 24.2.2.11
Parent bin: Solute transport > carrier-mediated transport > MFS superfamily
